Acetyl-CoA biosynthesis in Zobellella endophytica

Class: Metabolic intermediate biosynthesis. Proteins placed by automatic annotation (unreviewed entries).

Sub-pathway: acetyl-CoA from acetate
Step 1 of 2: acetate kinase (EC 2.7.2.1). Genes: ackA (C7H85_12255, A0A2P7R3E1)
  acetate + ATP = acetyl phosphate + ADP [RHEA:11352]
Step 2 of 2: phosphate acetyltransferase (EC 2.3.1.8). Genes: C7H85_12250 (A0A2P7R3G5)
  acetyl-CoA + phosphate = acetyl phosphate + CoA [RHEA:19521]
